TRNA-queuosine biosynthesis in Primorskyibacter sedentarius

Class: tRNA modification. Proteins placed by automatic annotation (unreviewed entries).

Member: tRNA-guanosine(34) preQ1 transglycosylase (EC 2.4.2.29). Genes: tgt (EDD52_106175, A0A4R3JDT9)
  7-aminomethyl-7-carbaguanine + guanosine(34) in tRNA = 7-aminomethyl-7-carbaguanosine(34) in tRNA + guanine [RHEA:24104]
Member: S-adenosylmethionine:tRNA ribosyltransferase-isomerase (EC 2.4.99.17). Genes: queA (EDD52_1097, A0A4R3J8T3)
  7-aminomethyl-7-carbaguanosine(34) in tRNA + S-adenosyl-L-methionine = epoxyqueuosine(34) in tRNA + adenine + L-methionine + 2 H(+) [RHEA:32155]
Member: epoxyqueuosine reductase (EC 1.17.99.6). Genes: queG (EDD52_11419, A0A4V2UNC0)
  epoxyqueuosine(34) in tRNA + AH2 = queuosine(34) in tRNA + A + H2O [RHEA:32159]
